Menaquinone biosynthesis in Albidovulum aquaemixtae

Class: Quinol/quinone metabolism. Proteins placed by automatic annotation (unreviewed entries).

Sub-pathway: menaquinol from 1,4-dihydroxy-2-naphthoate
Step 2 of 2: demethylmenaquinone methyltransferase (EC 2.1.1.163); 2-methoxy-6-polyprenyl-1,4-benzoquinol methylase (EC 2.1.1.201). Genes: ubiE (DEA8626_02522, A0A2R8BJK2)
  a 2-demethylmenaquinol + S-adenosyl-L-methionine = a menaquinol + S-adenosyl-L-homocysteine + H(+) [RHEA:42640]
  a 2-methoxy-6-(all-trans-polyprenyl)benzene-1,4-diol + S-adenosyl-L-methionine = a 5-methoxy-2-methyl-3-(all-trans-polyprenyl)benzene-1,4-diol + S-adenosyl-L-homocysteine + H(+) [RHEA:28286]
